Organism: Brassica oleracea
Source: MapMan bin assignment (PLAZA 5.0)

Genes assigned to this bin (8):
BolC1t00897H BolC1t01400H BolC4t24386H BolC5t31695H BolC7t40725H BolC7t43270H BolC7t46210H BolC9t54353H

MapMan bin: Protein homeostasis > proteolysis > serine-type peptidase activities > S8-class protease (subtilisin) families > protease (SBT2)
Identifier: 19.4.2.1.2
Parent bin: Protein homeostasis > proteolysis > serine-type peptidase activities > S8-class protease (subtilisin) families
